Butanoate metabolism - Victivallales bacterium CCUG 44730
KEGG pathway vbc00650
Organism: Victivallales bacterium CCUG 44730 (Prokaryotes > Bacteria > Lentisphaerota > unclassified Victivallales)
Derived from the reference map by orthology, which does not show that the pathway is active here.
Class: Metabolism > Carbohydrate metabolism

Reactions:
Propan-2-ol <=> Acetone. Propan-2-ol + NAD+ <=> Acetone + NADH + H+ (R10703, EC 1.1.1.-). Catalysed by alcohol dehydrogenase: C5Q97_15285.
Pyruvate => Acetyl-CoA. Acetyl-CoA + Formate <=> CoA + Pyruvate (R00212, EC 2.3.1.54). Catalysed by formate C-acetyltransferase: pflB (C5Q97_21160).
Pyruvate => (S)-2-Acetolactate. (S)-2-Acetolactate + CO2 <=> 2 Pyruvate (R00226, EC 2.2.1.6). Catalysed by acetolactate synthase I/II/III large subunit: ilvB (C5Q97_01470), C5Q97_10045, C5Q97_10280, ilvB (C5Q97_11395); acetolactate synthase I/III small subunit: C5Q97_10700.
(R)-Acetoin <=> (R,R)-Butane-2,3-diol. (R,R)-Butane-2,3-diol + NAD+ <=> (R)-Acetoin + NADH + H+ (R02946, EC 1.1.1.4). Catalysed by (R,R)-butanediol dehydrogenase / meso-butanediol dehydrogenase / diacetyl reductase: C5Q97_08670.
Diacetyl => (R)-Acetoin. (R)-Acetoin + NAD+ <=> Diacetyl + NADH + H+ (R02855, EC 1.1.1.303). Catalysed by (R,R)-butanediol dehydrogenase / meso-butanediol dehydrogenase / diacetyl reductase: C5Q97_08670.
Pyruvate => Acetyl-CoA. 2 Reduced ferredoxin + Acetyl-CoA + CO2 + 2 H+ <=> 2 Oxidized ferredoxin + Pyruvate + CoA (R01196, EC 1.2.7.1). Catalysed by pyruvate-ferredoxin/flavodoxin oxidoreductase: nifJ (C5Q97_01015).
Butanal => Butanoyl-CoA. Butanal + CoA + NAD+ <=> Butanoyl-CoA + NADH + H+ (R01172, EC 1.2.1.10). Catalysed by acetaldehyde dehydrogenase / alcohol dehydrogenase: C5Q97_20200.
Glutaconyl-1-CoA => Crotonoyl-CoA. Glutaconyl-1-CoA <=> Crotonoyl-CoA + CO2 (R03028, EC 1.3.8.6, 7.2.4.5). Catalysed by carboxybiotin decarboxylase: C5Q97_04905, C5Q97_07775.
meso-2,3-Butanediol <=> (S)-Acetoin. meso-2,3-Butanediol + NAD+ <=> (S)-Acetoin + NADH + H+ (R10504, EC 1.1.1.-). Catalysed by (R,R)-butanediol dehydrogenase / meso-butanediol dehydrogenase / diacetyl reductase: C5Q97_08670.
